# Nitrogen metabolism - Pantoea eucalypti
KEGG pathway pey00910
Organism: Pantoea eucalypti (Prokaryotes > Bacteria > Enterobacteria > Pantoea)
The steps and any description are KEGG's general ones. This genome's genes are matched to them by orthology.
Class: Metabolism > Energy metabolism

[Assimilatory nitrate reduction, nitrate => ammonia (module M00531, complete in this genome)]
Step 1: Nitrate <=> Nitrite. Nitrite + Acceptor + H2O <=> Nitrate + Reduced acceptor (R00798, EC 1.7.99.-). Catalysed by nitrate reductase / nitrite oxidoreductase, alpha subunit: EE896_04340; nitrate reductase / nitrite oxidoreductase, beta subunit: narH (EE896_04345); assimilatory nitrate reductase catalytic subunit: EE896_10890; nitrate reductase gamma subunit: narI (EE896_04355).
Step 2: Nitrite => Ammonia. Ammonia + 3 NAD+ + 2 H2O <=> Nitrite + 3 NADH + 3 H+ (R00787, EC 1.7.1.4). Catalysed by nitrite reductase [NAD(P)H]: nirD (EE896_10895). Alternatively: Ammonia + 3 NADP+ + 2 H2O <=> Nitrite + 3 NADPH + 3 H+ (R00789, EC 1.7.1.4). Catalysed by nitrite reductase [NAD(P)H]: nirD.

[Further reactions]
- Nitrate => Nitrite. Nitrate + Hydroquinone <=> Nitrite + Quinone + H2O (R09497, EC 1.7.5.1). Catalysed by nitrate reductase / nitrite oxidoreductase, alpha subunit: EE896_04340; nitrate reductase / nitrite oxidoreductase, beta subunit: narH; nitrate reductase gamma subunit: narI.
- Ammonia => L-Glutamine. ATP + L-Glutamate + Ammonia <=> ADP + Orthophosphate + L-Glutamine (R00253, EC 6.3.1.2). Catalysed by glutamine synthetase: EE896_00460.
- L-Glutamate <=> Ammonia. L-Glutamate + NAD+ + H2O <=> 2-Oxoglutarate + Ammonia + NADH + H+ (R00243, EC 1.4.1.3). Catalysed by glutamate dehydrogenase (NAD(P)+): EE896_21000.
- L-Glutamate <=> Ammonia. L-Glutamate + NADP+ + H2O <=> 2-Oxoglutarate + Ammonia + NADPH + H+ (R00248, EC 1.4.1.13, 1.4.1.3). Catalysed by glutamate dehydrogenase (NAD(P)+): EE896_21000; glutamate synthase (NADPH) large chain: EE896_17210.
- L-Glutamine => L-Glutamate. 2 L-Glutamate + NADP+ <=> L-Glutamine + 2-Oxoglutarate + NADPH + H+ (R00114, EC 1.4.1.13). Catalysed by glutamate synthase (NADPH) large chain: EE896_17210.
- CO2 => HCO3-. HCO3- + H+ <=> CO2 + H2O (R10092, EC 4.2.1.1). Catalysed by carbonic anhydrase: EE896_02975, EE896_15735, EE896_13160.

[Other genes on the map]
- EE896_04335: NarK family nitrate/nitrite MFS transporter [K02575]
- EE896_10910: nitrate ABC transporter substrate-binding protein [K15576]
- ntrB (EE896_10905): nitrate ABC transporter permease [K15577]
- EE896_10900: ATP-binding cassette domain-containing protein [K15578; EC 7.3.2.4]

[Modules complete in this genome]
- Assimilatory nitrate reduction, nitrate => ammonia (M00531)
